Amino sugar and nucleotide sugar metabolism - Charadrius vociferus (killdeer)
KEGG pathway cvf00520
Organism: Charadrius vociferus (killdeer) (Eukaryotes > Animals > Birds > other Neoaves)
Genes are placed on KEGG's reference pathway by orthology. The organism may not use every step.
Class: Metabolism > Glycan biosynthesis and metabolism

[UDP-GlcNAc biosynthesis, eukaryotes, Fru-6P => UDP-GlcNAc (module M00892, complete in this genome)]
1. D-Fructose 6-phosphate => D-Glucosamine 6-phosphate. L-Glutamine + D-Fructose 6-phosphate <=> L-Glutamate + D-Glucosamine 6-phosphate (R00768, EC 2.6.1.16). Catalysed by glutamine---fructose-6-phosphate transaminase (isomerizing): GFPT2 (104293142), GFPT1 (104293469).
2. D-Glucosamine 6-phosphate => N-Acetyl-D-glucosamine 6-phosphate. Acetyl-CoA + D-Glucosamine 6-phosphate <=> CoA + N-Acetyl-D-glucosamine 6-phosphate (R02058, EC 2.3.1.4). Catalysed by glucosamine-phosphate N-acetyltransferase: GNPNAT1 (104294309).
3. N-Acetyl-D-glucosamine 6-phosphate <=> N-Acetyl-alpha-D-glucosamine 1-phosphate (R08193, EC 5.4.2.3). Catalysed by phosphoacetylglucosamine mutase: PGM3 (104288639).
4. N-Acetyl-alpha-D-glucosamine 1-phosphate => UDP-N-acetyl-alpha-D-glucosamine. UTP + N-Acetyl-alpha-D-glucosamine 1-phosphate <=> Diphosphate + UDP-N-acetyl-alpha-D-glucosamine (R00416, EC 2.7.7.23). Catalysed by UDP-N-acetylglucosamine/UDP-N-acetylgalactosamine diphosphorylase: UAP1L1 (104291094), UAP1 (104293377).

[UDP-Glc biosynthesis, Glc => UDP-Glc (module M00549, complete in this genome)]
1. alpha-D-Glucose => alpha-D-Glucose 6-phosphate. ATP + alpha-D-Glucose <=> ADP + alpha-D-Glucose 6-phosphate (R01786, EC 2.7.1.1, 2.7.1.2). Catalysed by hexokinase: HK2 (104293464), HK3 (104294082), HK1 (104294237), HKDC1 (104294247); glucokinase: GCK (104285069).
2. alpha-D-Glucose 6-phosphate <=> D-Glucose 1-phosphate. D-Glucose 1-phosphate <=> alpha-D-Glucose 6-phosphate (R00959, EC 5.4.2.2). Catalysed by phosphoglucomutase: PGM1 (104285509); phosphoglucomutase / phosphopentomutase: PGM2 (104288071).
3. D-Glucose 1-phosphate <=> UDP-glucose. UTP + D-Glucose 1-phosphate <=> Diphosphate + UDP-glucose (R00289, EC 2.7.7.9). Catalysed by UTP--glucose-1-phosphate uridylyltransferase: UGP2 (104286408).

[GDP-Man biosynthesis, Man => GDP-Man (module M01015, complete in this genome)]
1. D-Mannose => D-Mannose 6-phosphate. ATP + D-Mannose <=> ADP + D-Mannose 6-phosphate (R01326, EC 2.7.1.1). Catalysed by hexokinase: HK2, HK3, HK1, HKDC1.
2. D-Mannose 6-phosphate <=> D-Mannose 1-phosphate (R01818, EC 5.4.2.8). Catalysed by phosphomannomutase: PMM2 (104284559), PMM1 (104295521).
3. D-Mannose 1-phosphate <=> GDP-mannose. GTP + D-Mannose 1-phosphate <=> Diphosphate + GDP-mannose (R00885, EC 2.7.7.13). Catalysed by mannose-1-phosphate guanylyltransferase: GMPPB (104283167), GMPPA (104285439).

[UDP-Gal biosynthesis, Gal => UDP-Gal (module M00554, complete in this genome)]
1. alpha-D-Galactose => alpha-D-Galactose 1-phosphate. ATP + alpha-D-Galactose <=> ADP + alpha-D-Galactose 1-phosphate (R01092, EC 2.7.1.6). Catalysed by galactokinase: GALK1 (104281834).
2. alpha-D-Galactose 1-phosphate <=> UDP-alpha-D-galactose. UDP-glucose + alpha-D-Galactose 1-phosphate <=> D-Glucose 1-phosphate + UDP-alpha-D-galactose (R00955, EC 2.7.7.12). Catalysed by UDPglucose--hexose-1-phosphate uridylyltransferase: GALT (104290632).

[GDP-L-Fuc biosynthesis, L-Fuc => GDP-L-Fuc (module M01001, complete in this genome)]
1. L-Fucose => L-Fucose 1-phosphate. ATP + L-Fucose <=> ADP + L-Fucose 1-phosphate (R03161, EC 2.7.1.52). Catalysed by fucokinase: FCSK (104284892).
2. L-Fucose 1-phosphate <=> GDP-L-fucose. GTP + L-Fucose 1-phosphate <=> Diphosphate + GDP-L-fucose (R01951, EC 2.7.7.30). Catalysed by fucose-1-phosphate guanylyltransferase: FPGT (104285493).

[UDP-Xyl/L-Ara biosynthesis, UDP-Glc => UDP-Xyl => UDP-L-Ala (module M00997, partly present)]
1. UDP-glucose => UDP-glucuronate. UDP-glucose + H2O + 2 NAD+ <=> UDP-glucuronate + 2 NADH + 2 H+ (R00286, EC 1.1.1.22). Catalysed by UDPglucose 6-dehydrogenase: UGDH (104286361).
2. UDP-glucuronate => UDP-D-xylose. UDP-glucuronate <=> UDP-D-xylose + CO2 (R01384, EC 4.1.1.35). Catalysed by UDP-glucuronate decarboxylase: UXS1 (104284701).
3. UDP-D-xylose <=> UDP-L-arabinose. Reaction R01473. No gene is listed for this step.

[Further reactions]
- N-Acetyl-alpha-D-galactosamine 1-phosphate <=> UDP-N-acetyl-D-galactosamine. UTP + N-Acetyl-alpha-D-galactosamine 1-phosphate <=> Diphosphate + UDP-N-acetyl-D-galactosamine (R10183, EC 2.7.7.83). Catalysed by UDP-N-acetylglucosamine/UDP-N-acetylgalactosamine diphosphorylase: UAP1L1, UAP1.
- N-Acetyl-D-glucosamine => N-Acetyl-D-glucosamine 6-phosphate. ATP + N-Acetyl-D-glucosamine <=> ADP + N-Acetyl-D-glucosamine 6-phosphate (R01201, EC 2.7.1.59). Catalysed by N-acetylglucosamine kinase: NAGK (104285630).
- D-Fructose 6-phosphate <=> D-Mannose 6-phosphate. D-Mannose 6-phosphate <=> D-Fructose 6-phosphate (R00772, EC 5.3.1.8). Catalysed by mannose-6-phosphate isomerase: MPI (104287960).
- UDP-glucose <=> UDP-alpha-D-galactose (R00291, EC 5.1.3.2). Catalysed by UDP-glucose 4-epimerase: GALE (104283957).
- D-Glucosamine 6-phosphate => D-Fructose 6-phosphate. D-Glucosamine 6-phosphate + H2O <=> D-Fructose 6-phosphate + Ammonia (R00765, EC 3.5.99.6). Catalysed by glucosamine-6-phosphate deaminase: 104291403, GNPDA2 (104286377).
- Chitin => N-Acetyl-D-glucosamine. Chitin + H2O <=> N-Acetyl-D-glucosamine + Chitin (R01206, EC 3.2.1.14). Catalysed by chitinase: 104289309, 104289366.
- N-Acetyl-D-mannosamine => N-Acetyl-D-mannosamine 6-phosphate. ATP + N-Acetyl-D-mannosamine <=> ADP + N-Acetyl-D-mannosamine 6-phosphate (R02705, EC 2.7.1.60). Catalysed by bifunctional UDP-N-acetylglucosamine 2-epimerase / N-acetylmannosamine kinase: GNE (104295332).
- N-Acetyl-D-glucosamine 6-phosphate => D-Glucosamine 6-phosphate. N-Acetyl-D-glucosamine 6-phosphate + H2O <=> D-Glucosamine 6-phosphate + Acetate (R02059, EC 3.5.1.25). Catalysed by N-acetylglucosamine-6-phosphate deacetylase: AMDHD2 (104287655).
- D-Glucosamine => D-Glucosamine 6-phosphate. ATP + D-Glucosamine <=> ADP + D-Glucosamine 6-phosphate (R01961, EC 2.7.1.1). Catalysed by hexokinase: HK2, HK3, HK1, HKDC1.
- Chitin => Chitobiose. Chitin + H2O <=> Chitobiose + Chitin (R02334, EC 3.2.1.14). Catalysed by chitinase: 104289309, 104289366.
- Chitobiose => N-Acetyl-D-glucosamine. Chitobiose + H2O <=> 2 N-Acetyl-D-glucosamine (R00022, EC 3.2.1.52). Catalysed by hexosaminidase: HEXB (104285760), HEXA (104295786).
- alpha-D-Glucose 6-phosphate <=> beta-D-Fructose 6-phosphate (R02740, EC 5.3.1.9). Catalysed by glucose-6-phosphate isomerase: GPI (104283248).
- alpha-D-Glucose 6-phosphate <=> D-Fructose 6-phosphate (R13199, EC 5.3.1.9). Catalysed by glucose-6-phosphate isomerase: GPI.
- GDP-L-fucose <=> GDP-4-dehydro-6-deoxy-D-mannose. GDP-L-fucose + NADP+ <=> GDP-4-dehydro-6-deoxy-D-mannose + NADPH + H+ (R05692, EC 1.1.1.271). Catalysed by GDP-L-fucose synthase: GFUS (104283997).
- D-Fructose => D-Fructose 6-phosphate. ATP + D-Fructose <=> ADP + D-Fructose 6-phosphate (R00760, EC 2.7.1.1). Catalysed by hexokinase: HK2, HK3, HK1, HKDC1.
- N-Acetyl-D-galactosamine => N-Acetyl-alpha-D-galactosamine 1-phosphate. N-Acetyl-D-galactosamine + ATP <=> N-Acetyl-alpha-D-galactosamine 1-phosphate + ADP (R08967, EC 2.7.1.157). Catalysed by N-acetylgalactosamine kinase: GALK2 (104287427).

[Other genes on the map]
- NANS (104285719): sialic acid synthase [K05304; EC 2.5.1.56, 2.5.1.57, 2.5.1.132]
- NANP (104282309): N-acylneuraminate-9-phosphatase [K01097; EC 3.1.3.29]
- NPL (104293364): LOW QUALITY PROTEIN: N-acetylneuraminate lyase [K01639; EC 4.1.3.3]
- CMAS (104281727): N-acylneuraminate cytidylyltransferase [K21749; EC 2.7.7.43, 2.7.7.92]
- 104293203: NADH-cytochrome b5 reductase 2 [K00326; EC 1.6.2.2]
- CYB5R5 (104286058): NADH-cytochrome b5 reductase-like [K00326; EC 1.6.2.2]
- 104288645: cytochrome b5 reductase 4 isoform X1 [K00326; EC 1.6.2.2]
- 104281731: NADH-cytochrome b5 reductase 3 [K00326; EC 1.6.2.2]
- GMDS (104286655): GDP-mannose 4,6 dehydratase [K01711; EC 4.2.1.47]

[Modules complete in this genome]
- UDP-Glc biosynthesis, Glc => UDP-Glc (M00549)
- UDP-Gal biosynthesis, Gal => UDP-Gal (M00554)
- UDP-GlcNAc biosynthesis, eukaryotes, Fru-6P => UDP-GlcNAc (M00892)
- UDP-GlcNAc biosynthesis, GlcNAc => UDP-GlcNAc (M01003)
- GDP-Man biosynthesis, Man => GDP-Man (M01015)
- GDP-L-Fuc biosynthesis, L-Fuc => GDP-L-Fuc (M01001)
- GDP-Man biosynthesis, Fru-6P => GDP-Man (M01000)
